Glutathione metabolism in Enhygromyxa salina

Class: Sulfur metabolism. Proteins placed by automatic annotation (unreviewed entries).

Member: glutathione gamma-glutamate hydrolase (EC 3.4.19.13); gamma-glutamyltransferase (EC 2.3.2.2). Genes: ggt (ENSA5_52110, A0A2S9XGX0)
  glutathione + H2O = L-cysteinylglycine + L-glutamate [RHEA:28807]
  an N-terminal (5-L-glutamyl)-[peptide] + an alpha-amino acid = 5-L-glutamyl amino acid + an N-terminal L-alpha-aminoacyl-[peptide] [RHEA:23904]
  an S-substituted glutathione + H2O = an S-substituted L-cysteinylglycine + L-glutamate [RHEA:59468]
